Organism: Ricinus communis
Source: PlantRegMap
Method: promoter scan with the factor's binding motif, no further support

Genes with the motif in their promoter (532):
29637.t000047, 29757.t000037, 29842.t000106, 28166.t000008, 30042.t000003, 28333.t000022, 30146.t000069, 30055.t000007, 30147.t000619, 29333.t000004, 29983.t000203, 29852.t000057, 29706.t000031, 29733.t000012, 30169.t000063, 44527.t000001, 30186.t000002, 29757.t000009, 29908.t000309, 30098.t000004, 30170.t000452, 30170.t000481, 29669.t000010, 29641.t000010, 30190.t000161,
29716.t000006, 27758.t000010, 28431.t000002, 30068.t000009, 30182.t000004, 30204.t000066, 30004.t000001, 29729.t000073, 29983.t000002, 29235.t000014, 29878.t000008, 29703.t000049, 30059.t000001, 29776.t000020, 27471.t000005, 29904.t000103, 30190.t000039, 30174.t000099, 29818.t000002, 28883.t000039, 29610.t000017, 29905.t000023, 29794.t000131, 29864.t000038, 27955.t000010,
30089.t000002, 29815.t000008, 29801.t000127, 29661.t000039, 30115.t000005, 29765.t000031, 30170.t000359, 30076.t000170, 29929.t000277, 30169.t000100, 55094.t000001, 29863.t000036, 29676.t000052, 29908.t000318, 30005.t000070, 30169.t000121, 29788.t000002, 29916.t000003, 29841.t000124, 29732.t000015, 30146.t000195, 30157.t000023, 30170.t000221, 30093.t000013, 30189.t000026,
30147.t000754, 29640.t000007, 30032.t000022, 30147.t000389, 30065.t000025, 30118.t000001, 29908.t000327, 30174.t000147, 27553.t000006, 29646.t000044, 29693.t000024, 29764.t000007, 28166.t000028, 29848.t000126, 30098.t000038, 30156.t000019, 28565.t000017, 29813.t000084, 30076.t000125, 29815.t000005, 29736.t000027, 27428.t000006, 29726.t000064, 29703.t000058, 29739.t000157,
30183.t000030, 29816.t000002, 29706.t000035, 30170.t000216, 30074.t000079, 27970.t000004, 27893.t000008, 30042.t000006, 28563.t000001, 29887.t000009, 28140.t000001, 28320.t000038, 30009.t000017, 29912.t000167, 30147.t000438, 30005.t000071, 30026.t000022, 29929.t000137, 29751.t000067, 30109.t000004, 29819.t000003, 30075.t000029, 29908.t000197, 29737.t000064, 29852.t000006,
29917.t000029, 28152.t000027, 29955.t000008, 30178.t000047, 30068.t000146, 29888.t000011, 30147.t000388, 29929.t000192, 30131.t000293, 29851.t000091, 29904.t000057, 28438.t000002, 29864.t000029, 30147.t000764, 30204.t000008, 29876.t000009, 29929.t000108, 29646.t000064, 29904.t000141, 29848.t000149, 30158.t000006, 29992.t000004, 29739.t000219, 28093.t000008, 29681.t000072,
30099.t000103, 30190.t000144, 29841.t000034, 30005.t000073, 30174.t000399, 29788.t000001, 27866.t000013, 29641.t000005, 30138.t000210, 29851.t000152, 29709.t000066, 30170.t000121, 30078.t000116, 29912.t000220, 29578.t000003, 30027.t000017, 30042.t000020, 29818.t000008, 30138.t000165, 29869.t000019, 29813.t000032, 29872.t000033, 30190.t000037, 29693.t000074, 30131.t000290,
27568.t000004, 29968.t000032, 29625.t000046, 29912.t000135, 29739.t000144, 30114.t000010, 30147.t000213, 30146.t000026, 29736.t000057, 29986.t000008, 30138.t000051, 29739.t000027, 29742.t000074, 29794.t000015, 30213.t000004, 30190.t000460, 30209.t000019, 28592.t000011, 29848.t000194, 29957.t000038, 30003.t000001, 30169.t000355, 29758.t000044, 29693.t000069, 29983.t000164,
29661.t000011, 29933.t000016, 28842.t000020, 30003.t000023, 29872.t000018, 28842.t000028, 29653.t000011, 30147.t000809, 27451.t000015, 29904.t000076, 29853.t000006, 29634.t000004, 28348.t000004, 30152.t000060, 29900.t000007, 29629.t000080, 30138.t000151, 27789.t000005, 29908.t000306, 29932.t000017, 29868.t000010, 29927.t000015, 30136.t000013, 28535.t000004, 30170.t000391,
29881.t000001, 29588.t000008, 29773.t000006, 30221.t000007, 30063.t000025, 30185.t000041, 30068.t000124, 29986.t000060, 30146.t000066, 29589.t000025, 30074.t000080, 30190.t000427, 29648.t000030, 29863.t000045, 29684.t000010, 29912.t000051, 30113.t000005, 28129.t000001, 29629.t000044, 30099.t000049, 30128.t000245, 29648.t000025, 30140.t000004, 30170.t000265, 28470.t000012,
30131.t000087, 30061.t000007, 30041.t000009, 30198.t000014, 28694.t000010, 30115.t000019, 30190.t000156, 29976.t000005, 30073.t000088, 30221.t000019, 30131.t000357, 50290.t000001, 29586.t000016, 29680.t000029, 30174.t000536, 30074.t000061, 29863.t000002, 30025.t000029, 29844.t000152, 29956.t000004, 30158.t000004, 29905.t000018, 29711.t000013, 29743.t000012, 30076.t000089,
29841.t000144, 29916.t000024, 30008.t000037, 28180.t000006, 30147.t000274, 29629.t000086, 29582.t000001, 29907.t000008, 30148.t000030, 29851.t000124, 30174.t000226, 29923.t000052, 29739.t000001, 29726.t000214, 30138.t000119, 29848.t000027, 30146.t000156, 30206.t000031, 30024.t000004, 29747.t000027, 28629.t000024, 30073.t000050, 30170.t000285, 27893.t000009, 28176.t000009,
28481.t000002, 30078.t000063, 29647.t000084, 29703.t000017, 30152.t000062, 27504.t000028, 29618.t000002, 28725.t000009, 30225.t000049, 27964.t000003, 30060.t000015, 27934.t000004, 29776.t000002, 29986.t000004, 29908.t000246, 30138.t000122, 29726.t000207, 29739.t000082, 30040.t000009, 27504.t000033, 30128.t000439, 30209.t000037, 29729.t000027, 30076.t000090, 28842.t000038,
29724.t000041, 30174.t000517, 28421.t000004, 28565.t000016, 29917.t000086, 29841.t000166, 30170.t000205, 30182.t000003, 30131.t000308, 30008.t000039, 30131.t000090, 29933.t000002, 29848.t000199, 30205.t000049, 29462.t000015, 29583.t000004, 30073.t000016, 30225.t000002, 29863.t000072, 30101.t000004, 30063.t000047, 28166.t000048, 29929.t000219, 29848.t000088, 29907.t000014,
29703.t000007, 29707.t000004, 30143.t000015, 27893.t000010, 29842.t000177, 29720.t000001, 28324.t000006, 29848.t000216, 29681.t000018, 30015.t000006, 29826.t000030, 27894.t000018, 30169.t000182, 29912.t000282, 30170.t000789, 27428.t000002, 29889.t000137, 28421.t000005, 29842.t000110, 30116.t000013, 29686.t000031, 29848.t000052, 29908.t000157, 29742.t000081, 29904.t000049,
29773.t000002, 27777.t000004, 29929.t000229, 28324.t000027, 27828.t000002, 27543.t000002, 30131.t000305, 29724.t000026, 28161.t000015, 28226.t000040, 28649.t000002, 28883.t000038, 29912.t000269, 28320.t000001, 30174.t000478, 29726.t000010, 29612.t000010, 29848.t000050, 29784.t000006, 30078.t000064, 30198.t000013, 29908.t000145, 30190.t000420, 29938.t000027, 29801.t000171,
28320.t000009, 29648.t000026, 29168.t000017, 29092.t000018, 30147.t000310, 30115.t000062, 29842.t000015, 29648.t000093, 28206.t000003, 30024.t000056, 29912.t000194, 29986.t000007, 29647.t000069, 29333.t000042, 29908.t000208, 30174.t000028, 30138.t000164, 28748.t000008, 29842.t000003, 29780.t000075, 29929.t000194, 29904.t000101, 29885.t000006, 29900.t000092, 29976.t000010,
29889.t000041, 29620.t000028, 28320.t000037, 30128.t000275, 29588.t000009, 30131.t000072, 29904.t000110, 29629.t000051, 29757.t000052, 29827.t000120, 29854.t000021, 28134.t000003, 30136.t000017, 29983.t000137, 30115.t000055, 30156.t000046, 29636.t000020, 29930.t000002, 28073.t000001, 27451.t000012, 30063.t000040, 29801.t000159, 29838.t000018, 30075.t000044, 28401.t000004,
29836.t000026, 28320.t000019, 30128.t000139, 30138.t000002, 30147.t000405, 29848.t000079, 30178.t000041, 30068.t000031, 29964.t000002, 29948.t000002, 30170.t000007, 30190.t000055, 30190.t000032, 30174.t000551, 29801.t000124, 27395.t000001, 29977.t000010, 29727.t000033, 30190.t000389, 28565.t000003, 30024.t000026, 29629.t000049, 29794.t000086, 29646.t000023, 27849.t000001,
30061.t000010, 29044.t000005, 27526.t000004, 29986.t000079, 29758.t000036, 28324.t000011, 30169.t000200, 30146.t000032, 29973.t000016, 27777.t000007, 30162.t000009, 30076.t000165, 29736.t000107, 30066.t000031, 29917.t000072, 29851.t000095, 29955.t000014, 29917.t000090, 29827.t000128, 29820.t000039, 30138.t000092, 29630.t000030, 29703.t000008, 30169.t000204, 30178.t000043,
28802.t000006, 30147.t000185, 30078.t000090, 29747.t000045, 30169.t000209, 30131.t000116, 29842.t000109, 30131.t000237, 29716.t000001, 30060.t000014, 30174.t000049, 30170.t000161, 30042.t000010, 29908.t000056, 29835.t000012, 30213.t000013, 29806.t000035, 28429.t000002, 30068.t000068, 29808.t000011, 30078.t000121, 27852.t000002, 30147.t000435, 29968.t000010, 29648.t000038,
28616.t000002, 30170.t000428, 29595.t000019, 30190.t000108, 29842.t000075, 30014.t000013, 29912.t000215

Regulon: 29634.t000074 targets
